UDP-alpha-D-glucuronate biosynthesis in Brevibacterium yomogidense

Class: Nucleotide-sugar biosynthesis. Proteins placed by automatic annotation (unreviewed entries).

Sub-pathway: UDP-alpha-D-glucuronate from UDP-alpha-D-glucose
Step 1 of 1: UDP-glucose 6-dehydrogenase (EC 1.1.1.22). Genes: FM105_08315 (A0A1X6XG78)
  UDP-alpha-D-glucose + 2 NAD(+) + H2O = UDP-alpha-D-glucuronate + 2 NADH + 3 H(+) [RHEA:23596]
